Dimethylallyl diphosphate biosynthesis in Parafannyhessea umbonata

Class: Isoprenoid biosynthesis. Proteins placed by automatic annotation (unreviewed entries).

Sub-pathway: dimethylallyl diphosphate from (2E)-4-hydroxy-3-methylbutenyl diphosphate
Step 1 of 1: 4-hydroxy-3-methylbut-2-enyl diphosphate reductase (EC 1.17.7.4). Genes: ispH (SAMN04487824_12620, A0A1G6MX20)
  isopentenyl diphosphate + 2 oxidized [2Fe-2S]-[ferredoxin] + H2O = (2E)-4-hydroxy-3-methylbut-2-enyl diphosphate + 2 reduced [2Fe-2S]-[ferredoxin] + 2 H(+) [RHEA:24488]
  dimethylallyl diphosphate + 2 oxidized [2Fe-2S]-[ferredoxin] + H2O = (2E)-4-hydroxy-3-methylbut-2-enyl diphosphate + 2 reduced [2Fe-2S]-[ferredoxin] + 2 H(+) [RHEA:24825]

Sub-pathway: dimethylallyl diphosphate from isopentenyl diphosphate
Step 1 of 1: isopentenyl-diphosphate Delta-isomerase (EC 5.3.3.2). Genes: idi (SAMN04487824_10194, A0A1G6HRJ0)
  isopentenyl diphosphate = dimethylallyl diphosphate [RHEA:23284]
